# Anaplasma centrale str. Israel

Carbohydrate-active enzymes of this genome, by CAZy family (locus or protein name [GenBank protein]).
Taxonomy ID: 574556
Lineage: cellular organisms; Bacteria; Pseudomonadati; Pseudomonadota; Alphaproteobacteria; Rickettsiales; Anaplasmataceae; Anaplasma; Anaplasma centrale
Glycoside Hydrolases (GH) in 2 proteins; GlycosylTransferases (GT) in 3 proteins

GH23
  ACIS_00262 (SlT) [ACZ48932.1]
GHnc
  ACIS_00899 [ACZ49418.1]
GT28
  ACIS_00831 (MurG) [ACZ49367.1]
GT119
  ACIS_00006 (RodA) [ACZ48732.1]
  ACIS_00114 (FtsW) [ACZ48818.1]